L-tyrosine biosynthesis in Streptomyces phaeolivaceus

Class: Amino-acid biosynthesis. Proteins placed by automatic annotation (unreviewed entries).

Sub-pathway: (4-hydroxyphenyl)pyruvate from prephenate (NAD(+) route)
Step 1 of 1: prephenate dehydrogenase (EC 1.3.1.12). Genes: F9278_08630 (A0A5P8JZQ4)
  prephenate + NAD(+) = 3-(4-hydroxyphenyl)pyruvate + CO2 + NADH [RHEA:13869]
